MapMan bin: Enzyme classification > EC_2 transferases > EC_2.3 acyltransferase
Species: Quercus lobata
Database: MapMan bin assignment (PLAZA 5.0)
Identifier: 50.2.3
Parent bin: Enzyme classification > EC_2 transferases

Genes assigned to this bin (112):
LOC115951366, LOC115951594, LOC115951637, LOC115953002, LOC115953723, LOC115954289, LOC115955270, LOC115955472, LOC115957039, LOC115957076, LOC115957263, LOC115958300, LOC115959143, LOC115959195, LOC115960624, LOC115960709, LOC115961355, LOC115961603, LOC115961872, LOC115962424, LOC115962474, LOC115962690, LOC115962977, LOC115964045, LOC115964240,
LOC115965745, LOC115965780, LOC115969064, LOC115969075, LOC115970826, LOC115970867, LOC115971003, LOC115971797, LOC115972106, LOC115972362, LOC115972368, LOC115972476, LOC115972495, LOC115973541, LOC115974156, LOC115974157, LOC115974998, LOC115975980, LOC115977773, LOC115978141, LOC115978173, LOC115978811, LOC115980088, LOC115980690, LOC115982090,
LOC115987363, LOC115987942, LOC115988388, LOC115988636, LOC115989765, LOC115990646, LOC115990716, LOC115991352, LOC115991442, LOC115992190, LOC115992237, LOC115993629, LOC115994222, QL02p004321, QL02p030510, QL02p058544, QL02p059009, QL02p067494, QL02p086209, QL03p028626, QL03p055399, QL03p055412, QL03p055440, QL03p055550, QL03p055660,
QL03p055719, QL03p055763, QL04p005506, QL05p051033, QL05p055294, QL05p055405, QL05p058915, QL05p067607, QL05p083361, QL05p085417, QL05p085444, QL05p088921, QL06p041429, QL07p002978, QL07p002987, QL07p025149, QL07p025173, QL07p025262, QL07p025341, QL08p053908, QL08p053981, QL08p054080, QL09p019980, QL09p020039, QL09p031547,
QL09p031570, QL09p046540, QL10p004627, QL10p004931, QL10p045299, QL10p045363, QL10p049112, QL10p049144, QL12p006316, QL12p006431, QL12p009381, QL12p009487
